A KEGG organism pathway
Organism: Brucella melitensis bv. 1 16M (Prokaryotes > Bacteria > Alphaproteobacteria > Brucella)
Derived from the reference map by orthology, which does not show that the pathway is active here.

Reactions:
- di-trans,poly-cis-Undecaprenyl diphosphate => di-trans,poly-cis-Undecaprenyl phosphate. di-trans,poly-cis-Undecaprenyl diphosphate + H2O <=> di-trans,poly-cis-Undecaprenyl phosphate + Orthophosphate (R05627, EC 3.6.1.27). Catalysed by undecaprenyl-diphosphatase: BMEII0258.
- UDP-N-acetyl-D-glucosamine + di-trans,poly-cis-Undecaprenyl phosphate => N-Acetyl-alpha-D-glucosaminyl-diphospho-ditrans,octacis-undecaprenol. UDP-N-acetyl-D-glucosamine + di-trans,poly-cis-Undecaprenyl phosphate <=> N-Acetyl-alpha-D-glucosaminyl-diphospho-ditrans,octacis-undecaprenol + UMP (R12859, EC 2.7.8.33). Catalysed by UDP-GlcNAc:undecaprenyl-phosphate/decaprenyl-phosphate GlcNAc-1-phosphate transferase: BMEII0839.

The pathway described above: Teichoic acid biosynthesis - Brucella melitensis bv. 1 16M
KEGG pathway bme00552
Class: Metabolism > Glycan biosynthesis and metabolism
